Valine, leucine, and isoleucine metabolism in Pseudovibrio stylochi UST20140214 052
Subsystem of EMBL GEMs Pseudovibrio stylochi UST20140214 052, a genome-scale metabolic model of Pseudovibrio stylochi UST20140214 052. It holds 17 reactions and 17 genes.
The model file names no subsystems; reactions are grouped by the subsystem or pathway that their identifiers have in BiGG, VMH, KEGG or MetaCyc, so a group may be only a fragment of its pathway.

1. Acetolactate synthase (ACLS), EC 2.2.1.6
   H+ + 2 Pyruvate → (S)-2-Acetolactate + CO2  (cytosol)
   Genes: WP_068081138.1 or (WP_068085851.1 and WP_068085853.1)

2. Ketol-acid reductoisomerase (2,3-dihydroxy-3-methylbutanoate) (KARA1), EC 1.1.1.86
   (R)-2,3-Dihydroxy-3-methylbutanoate + Nicotinamide adenine dinucleotide phosphate ⇌ (S)-2-Acetolactate + H+ + Nicotinamide adenine dinucleotide phosphate - reduced  (cytosol)
   Genes: WP_068085862.1

3. Dihydroxy-acid dehydratase (2,3-dihydroxy-3-methylbutanoate) (DHAD1), EC 4.2.1.9
   (R)-2,3-Dihydroxy-3-methylbutanoate → 3-Methyl-2-oxobutanoate + H2O  (cytosol)
   Genes: WP_068087524.1 or WP_068087588.1

4. 2-isopropylmalate synthase (IPPS), EC 2.3.3.13
   3-Methyl-2-oxobutanoate + Acetyl-CoA + H2O → 3-Carboxy-3-hydroxy-4-methylpentanoate + Coenzyme A + H+  (cytosol)
   Genes: WP_068081916.1 or WP_068082516.1

5. 2-isopropylmalate hydratase (IPPMIb), EC 4.2.1.33
   2-Isopropylmaleate + H2O ⇌ 3-Carboxy-3-hydroxy-4-methylpentanoate  (cytosol)
   Genes: WP_068084399.1 or (WP_068084399.1 and WP_068084809.1)

6. Valine dehydrogenase (VALDHr), EC 1.4.1.23, 1.4.1.9
   H2O + Nicotinamide adenine dinucleotide + L-Valine ⇌ 3-Methyl-2-oxobutanoate + H+ + Nicotinamide adenine dinucleotide - reduced + Ammonium  (cytosol)
   Genes: WP_068086927.1

7. Valine transaminase (VALTA), EC 2.6.1.6
   2-Oxoglutarate + L-Valine ⇌ 3-Methyl-2-oxobutanoate + L-Glutamate  (cytosol)
   Genes: WP_068081435.1 or WP_068086304.1

8. Isoleucine transaminase (ILETA), EC 2.6.1.42
   2-Oxoglutarate + L-Isoleucine ⇌ (S)-3-Methyl-2-oxopentanoate + L-Glutamate  (cytosol)
   Genes: WP_068081435.1 or WP_068086304.1

9. Leucine transaminase (irreversible) (LEUTAi), EC 2.6.1.67
   4-Methyl-2-oxopentanoate + L-Glutamate → 2-Oxoglutarate + L-Leucine  (cytosol)
   Genes: WP_068081435.1 or WP_068086304.1

10. L leucine dehydrogenase (LLEUDr), EC 1.4.1.9
   H2O + L-Leucine + Nicotinamide adenine dinucleotide ⇌ 4-Methyl-2-oxopentanoate + H+ + Nicotinamide adenine dinucleotide - reduced + Ammonium  (cytosol)
   Genes: WP_068086927.1

11. 3-isopropylmalate dehydrogenase (IPMD), EC 1.1.1.85
   3-Carboxy-2-hydroxy-4-methylpentanoate + Nicotinamide adenine dinucleotide → 3-Carboxy-4-methyl-2-oxopentanoate + H+ + Nicotinamide adenine dinucleotide - reduced  (cytosol)
   Genes: WP_068086679.1

12. 2-Oxo-4-methyl-3-carboxypentanoate decarboxylation (OMCDC), EC 1.1.1.85
   3-Carboxy-4-methyl-2-oxopentanoate + H+ → 4-Methyl-2-oxopentanoate + CO2  (cytosol)
   Genes: none (spontaneous)

13. 3-isopropylmalate dehydratase (IPPMIa), EC 4.2.1.33
   3-Carboxy-2-hydroxy-4-methylpentanoate ⇌ 2-Isopropylmaleate + H2O  (cytosol)
   Genes: WP_068084399.1 or (WP_068084399.1 and WP_068084809.1)

14. L-threonine deaminase (THRD_L), EC 4.3.1.19
   L-Threonine → 2-Oxobutanoate + Ammonium  (cytosol)
   Genes: WP_068083035.1 or WP_068084088.1 or WP_068087897.1

15. 2-aceto-2-hydroxybutanoate synthase (ACHBS), EC 2.2.1.6
   2-Oxobutanoate + H+ + Pyruvate → (S)-2-Aceto-2-hydroxybutanoate + CO2  (cytosol)
   Genes: WP_068085851.1 and WP_068085853.1

16. Ketol-acid reductoisomerase (2-Acetolactate) (KARA2), EC 1.1.1.86
   (S)-2-Aceto-2-hydroxybutanoate + H+ + Nicotinamide adenine dinucleotide phosphate - reduced ⇌ (R)-2,3-Dihydroxy-3-methylpentanoate + Nicotinamide adenine dinucleotide phosphate  (cytosol)
   Genes: WP_068085862.1

17. Dihydroxy-acid dehydratase (2,3-dihydroxy-3-methylpentanoate) (DHAD2), EC 4.2.1.9
   (R)-2,3-Dihydroxy-3-methylpentanoate → (S)-3-Methyl-2-oxopentanoate + H2O  (cytosol)
   Genes: WP_068087524.1 or WP_068087588.1

Genes: WP_068085851.1, WP_068085853.1, WP_068081138.1, WP_068087524.1, WP_068087588.1, WP_068081435.1, WP_068086304.1, WP_068086679.1, WP_068084399.1, WP_068084809.1, WP_068081916.1, WP_068082516.1, WP_068085862.1, WP_068086927.1, WP_068083035.1, WP_068084088.1, WP_068087897.1